Riboflavin biosynthesis in Rhizobium deserti

Class: Cofactor biosynthesis. Proteins placed by automatic annotation (unreviewed entries).

Sub-pathway: 2-hydroxy-3-oxobutyl phosphate from D-ribulose 5-phosphate
Step 1 of 1: 3,4-dihydroxy-2-butanone-4-phosphate synthase (EC 4.1.99.12). Genes: ribB (E2F50_17685, A0A4R5UB63), ribB (E2F50_11335, A0A4V3APN2)
  D-ribulose 5-phosphate = (2S)-2-hydroxy-3-oxobutyl phosphate + formate + H(+) [RHEA:18457]

Sub-pathway: 5-amino-6-(D-ribitylamino)uracil from GTP
Step 2 of 4: diaminohydroxyphosphoribosylaminopyrimidine deaminase (EC 3.5.4.26); 5-amino-6-(5-phosphoribosylamino)uracil reductase (EC 1.1.1.193). Genes: ribD (E2F50_09090, A0A4R5UJL5)
  2,5-diamino-6-hydroxy-4-(5-phosphoribosylamino)-pyrimidine + H2O + H(+) = 5-amino-6-(5-phospho-D-ribosylamino)uracil + NH4(+) [RHEA:21868]
  5-amino-6-(5-phospho-D-ribitylamino)uracil + NADP(+) = 5-amino-6-(5-phospho-D-ribosylamino)uracil + NADPH + H(+) [RHEA:17845]

Sub-pathway: riboflavin from 2-hydroxy-3-oxobutyl phosphate and 5-amino-6-(D-ribitylamino)uracil
Step 1 of 2: 6,7-dimethyl-8-ribityllumazine synthase (EC 2.5.1.78). Genes: ribH (E2F50_09075, A0A4R5UJW0)
  (2S)-2-hydroxy-3-oxobutyl phosphate + 5-amino-6-(D-ribitylamino)uracil = 6,7-dimethyl-8-(1-D-ribityl)lumazine + phosphate + 2 H2O + H(+) [RHEA:26152]
